# Fructose and mannose metabolism - Pyrobaculum neutrophilum
KEGG pathway tne00051
Organism: Pyrobaculum neutrophilum (Prokaryotes > Archaea > Thermoproteota > Pyrobaculum)
Derived from the reference map by orthology, which does not show that the pathway is active here.
Class: Metabolism > Carbohydrate metabolism

GDP-Man biosynthesis, Fru-6P => GDP-Man (module M01000, complete in this genome):
Step 1: D-Fructose 6-phosphate <=> D-Mannose 6-phosphate. D-Mannose 6-phosphate <=> D-Fructose 6-phosphate (R00772, EC 5.3.1.8). Catalysed by glucose/mannose-6-phosphate isomerase: Tneu_0669.
Step 2: D-Mannose 6-phosphate <=> D-Mannose 1-phosphate (R01818, EC 5.4.2.8). Catalysed by phosphomannomutase: Tneu_0021.
Step 3: D-Mannose 1-phosphate => GDP-mannose. GTP + D-Mannose 1-phosphate <=> Diphosphate + GDP-mannose (R00885, EC 2.7.7.13). Catalysed by mannose-1-phosphate guanylyltransferase: Tneu_0072, Tneu_0890.

Further reactions:
  GDP-mannose => GDP-4-dehydro-6-deoxy-D-mannose. GDP-mannose <=> GDP-4-dehydro-6-deoxy-D-mannose + H2O (R00888, EC 4.2.1.47). Catalysed by GDPmannose 4,6-dehydratase: Tneu_0491.
  D-Fructose 1,6-bisphosphate => D-Fructose 6-phosphate. D-Fructose 1,6-bisphosphate + H2O <=> D-Fructose 6-phosphate + Orthophosphate (R00762, EC 3.1.3.11). Catalysed by fructose 1,6-bisphosphate aldolase/phosphatase: Tneu_0133.
  D-Fructose 1,6-bisphosphate <=> D-Glyceraldehyde 3-phosphate. D-Fructose 1,6-bisphosphate <=> Glycerone phosphate + D-Glyceraldehyde 3-phosphate (R01068, EC 4.1.2.13). Catalysed by fructose 1,6-bisphosphate aldolase/phosphatase: Tneu_0133.
  D-Glyceraldehyde 3-phosphate <=> Glycerone phosphate (R01015, EC 5.3.1.1). Catalysed by triosephosphate isomerase (TIM): Tneu_0616.
  D-Fructose 1-phosphate <=> Glycerone phosphate + D-Glyceraldehyde (R02568, EC 4.1.2.13). Catalysed by fructose 1,6-bisphosphate aldolase/phosphatase: Tneu_0133.
  L-Fuculose 1-phosphate => (S)-Lactaldehyde + Glycerone phosphate. L-Fuculose 1-phosphate <=> Glycerone phosphate + (S)-Lactaldehyde (R02262, EC 4.1.2.17). Catalysed by L-fuculose-phosphate aldolase: Tneu_1346.

Modules complete in this genome:
  GDP-Man biosynthesis, Fru-6P => GDP-Man (M01000)
